5-phospho-alpha-D-ribose 1-diphosphate biosynthesis in Petropleomorpha daqingensis

Class: Metabolic intermediate biosynthesis. Proteins placed by automatic annotation (unreviewed entries).

Sub-pathway: 5-phospho-alpha-D-ribose 1-diphosphate from D-ribose 5-phosphate (route I)
Step 1 of 1: ribose-phosphate diphosphokinase (EC 2.7.6.1). Genes: prs (GGQ55_002527, A0A853CGY2)
  D-ribose 5-phosphate + ATP = 5-phospho-alpha-D-ribose 1-diphosphate + AMP + H(+) [RHEA:15609]
